MapMan bin: Phytohormone action > strigolactone > perception and signal transduction > signal transducer (KUF1)
Species: Sorghum bicolor
Database: MapMan bin assignment (PLAZA 5.0)
Identifier: 11.9.2.4
Parent bin: Phytohormone action > strigolactone > perception and signal transduction

Genes assigned to this bin (1):
- LOC8064978 (F-box/kelch-repeat protein SKIP25)
